Organism: Aliidiomarina halalkaliphila. Proteins placed by automatic annotation (unreviewed entries).

Sub-pathway: XMP from IMP
Step 1 of 1: IMP dehydrogenase (EC 1.1.1.205). Genes: guaB (FM042_05590, A0A552X6W5)
  IMP + NAD(+) + H2O = XMP + NADH + H(+) [RHEA:11708]

Pathway: XMP biosynthesis via de novo pathway (purine metabolism) in Aliidiomarina halalkaliphila.
